MapMan bin: Nutrient uptake > metal homeostasis > iron > regulation > iron homeostasis regulator (POPEYE)
Species: Glycine max
Database: MapMan bin assignment (PLAZA 5.0)
Identifier: 25.4.2.1.4
Parent bin: Nutrient uptake > metal homeostasis > iron > regulation

Genes assigned to this bin (5):
- LOC100809240 (transcription factor bHLH47)
- LOC100804250 (transcription factor bHLH121)
- LOC100782436 (transcription factor bHLH47-like)
- LOC100818281 (transcription factor bHLH121)
- LOC100817000 (transcription factor bHLH121-like)
